Amino sugar and nucleotide sugar metabolism - Halorubrum salinarum
KEGG pathway hsai00520
Organism: Halorubrum salinarum (Prokaryotes > Archaea > Methanobacteriota > Halorubrum)
The steps and any description are KEGG's general ones. This genome's genes are matched to them by orthology.
Class: Metabolism > Glycan biosynthesis and metabolism

## UDP-GlcNAc biosynthesis, prokaryotes, Fru-6P => UDP-GlcNAc (module M00909, complete in this genome)
1) D-Fructose 6-phosphate => D-Glucosamine 6-phosphate. L-Glutamine + D-Fructose 6-phosphate <=> L-Glutamate + D-Glucosamine 6-phosphate (R00768, EC 2.6.1.16). Catalysed by glutamine---fructose-6-phosphate transaminase (isomerizing): glmS (HPS36_00205), glmS (HPS36_03855).
2) D-Glucosamine 6-phosphate <=> alpha-D-Glucosamine 1-phosphate. alpha-D-Glucosamine 1-phosphate <=> D-Glucosamine 6-phosphate (R02060, EC 5.4.2.10). Catalysed by phosphoglucosamine mutase: glmM (HPS36_00155).
3) alpha-D-Glucosamine 1-phosphate => N-Acetyl-alpha-D-glucosamine 1-phosphate. Acetyl-CoA + alpha-D-Glucosamine 1-phosphate <=> CoA + N-Acetyl-alpha-D-glucosamine 1-phosphate (R05332, EC 2.3.1.157). Catalysed by UDP-N-acetylglucosamine diphosphorylase / glucose-1-phosphate thymidylyltransferase / UDP-N-acetylgalactosamine diphosphorylase / glucosamine-1-phosphate N-acetyltransferase / galactosamine-1-phosphate N-acetyltransferase: HPS36_00170.
4) N-Acetyl-alpha-D-glucosamine 1-phosphate => UDP-N-acetyl-alpha-D-glucosamine. UTP + N-Acetyl-alpha-D-glucosamine 1-phosphate <=> Diphosphate + UDP-N-acetyl-alpha-D-glucosamine (R00416, EC 2.7.7.23). Catalysed by UDP-N-acetylglucosamine diphosphorylase / glucose-1-phosphate thymidylyltransferase / UDP-N-acetylgalactosamine diphosphorylase / glucosamine-1-phosphate N-acetyltransferase / galactosamine-1-phosphate N-acetyltransferase: HPS36_00170.

## UDP-GalNAc biosynthesis, Fru-6P => UDP-GalNAc (module M01002, partly present)
1) D-Fructose 6-phosphate => D-Glucosamine 6-phosphate. Reaction R00768 (glmS), as in step 1 of module M00909.
2) D-Glucosamine 6-phosphate <=> D-Galactosamine 6-phosphate. Reaction R12220. No gene is listed for this step.
3) D-Galactosamine 6-phosphate <=> alpha-D-Galactosamine 1-phosphate. Reaction R12221. No gene is listed for this step.
4) alpha-D-Galactosamine 1-phosphate => N-Acetyl-alpha-D-galactosamine 1-phosphate. Acetyl-CoA + alpha-D-Galactosamine 1-phosphate <=> CoA + N-Acetyl-alpha-D-galactosamine 1-phosphate (R12242, EC 2.3.1.276). Catalysed by UDP-N-acetylglucosamine diphosphorylase / glucose-1-phosphate thymidylyltransferase / UDP-N-acetylgalactosamine diphosphorylase / glucosamine-1-phosphate N-acetyltransferase / galactosamine-1-phosphate N-acetyltransferase: HPS36_00170.
5) N-Acetyl-alpha-D-galactosamine 1-phosphate <=> UDP-N-acetyl-D-galactosamine. UTP + N-Acetyl-alpha-D-galactosamine 1-phosphate <=> Diphosphate + UDP-N-acetyl-D-galactosamine (R10183, EC 2.7.7.83). Catalysed by UDP-N-acetylglucosamine diphosphorylase / glucose-1-phosphate thymidylyltransferase / UDP-N-acetylgalactosamine diphosphorylase / glucosamine-1-phosphate N-acetyltransferase / galactosamine-1-phosphate N-acetyltransferase: HPS36_00170.

## UDP-Glc biosynthesis, Glc => UDP-Glc (module M00549, partly present)
1) alpha-D-Glucose => alpha-D-Glucose 6-phosphate. ATP + alpha-D-Glucose <=> ADP + alpha-D-Glucose 6-phosphate (R01786, EC 2.7.1.2). Catalysed by glucokinase: HPS36_06545.
2) alpha-D-Glucose 6-phosphate <=> D-Glucose 1-phosphate. D-Glucose 1-phosphate <=> alpha-D-Glucose 6-phosphate (R00959, EC 5.4.2.2). Catalysed by phosphomannomutase / phosphoglucomutase: glmM (HPS36_09000).
3) D-Glucose 1-phosphate <=> UDP-glucose. Reaction R00289. No gene is listed for this step.

## Further reactions
* UDP-glucose => UDP-glucuronate. UDP-glucose + H2O + 2 NAD+ <=> UDP-glucuronate + 2 NADH + 2 H+ (R00286, EC 1.1.1.22). Catalysed by UDPglucose 6-dehydrogenase: HPS36_00210.
* D-Mannose 6-phosphate <=> D-Mannose 1-phosphate (R01818, EC 5.4.2.8). Catalysed by phosphomannomutase / phosphoglucomutase: glmM.
* UDP-glucose <=> UDP-alpha-D-galactose (R00291, EC 5.1.3.2). Catalysed by UDP-glucose 4-epimerase: HPS36_00120, HPS36_03815, HPS36_05825.
* UDP-N-acetyl-alpha-D-glucosamine <=> UDP-N-acetyl-D-mannosamine (R00420, EC 5.1.3.14). Catalysed by UDP-N-acetylglucosamine 2-epimerase (non-hydrolysing): wecB (HPS36_03905).
* alpha-D-Glucose 6-phosphate <=> beta-D-Fructose 6-phosphate (R02740, EC 5.3.1.9). Catalysed by glucose-6-phosphate isomerase: HPS36_10805.
* alpha-D-Glucose 6-phosphate <=> D-Fructose 6-phosphate (R13199, EC 5.3.1.9). Catalysed by glucose-6-phosphate isomerase: HPS36_10805.
* D-Glucose 1-phosphate => dTDP-glucose. dTTP + D-Glucose 1-phosphate <=> Diphosphate + dTDP-glucose (R02328, EC 2.7.7.24). Catalysed by glucose-1-phosphate thymidylyltransferase: HPS36_00025, HPS36_00200, HPS36_03850; UDP-N-acetylglucosamine diphosphorylase / glucose-1-phosphate thymidylyltransferase / UDP-N-acetylgalactosamine diphosphorylase / glucosamine-1-phosphate N-acetyltransferase / galactosamine-1-phosphate N-acetyltransferase: HPS36_00170.
* UDP-glucose => UDP-6-sulfoquinovose. UDP-glucose + Sulfite <=> UDP-6-sulfoquinovose + H2O (R05775, EC 3.13.1.1). Catalysed by UDP-sulfoquinovose synthase: HPS36_00220.
* D-Fructose => D-Fructose 6-phosphate. ATP + D-Fructose <=> ADP + D-Fructose 6-phosphate (R00760, EC 2.7.1.4). Catalysed by fructokinase: HPS36_09275.

## Modules complete in this genome
* UDP-GlcNAc biosynthesis, prokaryotes, Fru-6P => UDP-GlcNAc (M00909)
